Glycolysis in Allacma fusca

Class: Carbohydrate degradation. Proteins placed by automatic annotation (unreviewed entries).

Sub-pathway: D-glyceraldehyde 3-phosphate and glycerone phosphate from D-glucose
Step 1 of 4: hexokinase (EC 2.7.1.1); glucokinase (EC 2.7.1.2); mannokinase (EC 2.7.1.7). Genes: AFUS01_LOCUS29951 (A0A8J2KQN7), AFUS01_LOCUS46727 (A0A8J2PUD0)
  D-glucose + ATP = D-glucose 6-phosphate + ADP + H(+) [RHEA:17825]
  a D-hexose + ATP = a D-hexose 6-phosphate + ADP + H(+) [RHEA:22740]
  D-fructose + ATP = D-fructose 6-phosphate + ADP + H(+) [RHEA:16125]
  D-mannose + ATP = D-mannose 6-phosphate + ADP + H(+) [RHEA:11028]
Step 3 of 4: 6-phosphofructokinase (EC 2.7.1.11). Genes: AFUS01_LOCUS29956 (A0A8J2KTD6), AFUS01_LOCUS45701 (A0A8J2PTK5)
  beta-D-fructose 6-phosphate + ATP = beta-D-fructose 1,6-bisphosphate + ADP + H(+) [RHEA:16109]
Step 4 of 4: fructose-bisphosphate aldolase (EC 4.1.2.13). Genes: AFUS01_LOCUS8069 (A0A8J2NMK7)
  beta-D-fructose 1,6-bisphosphate = D-glyceraldehyde 3-phosphate + dihydroxyacetone phosphate [RHEA:14729]
